Glycosaminoglycan degradation - Sinocyclocheilus rhinocerous
KEGG pathway srx00531
Organism: Sinocyclocheilus rhinocerous (Eukaryotes > Animals > Fishes > Cypriniformes)
Genes are placed on KEGG's reference pathway by orthology. The organism may not use every step.
Class: Metabolism > Glycan biosynthesis and metabolism

## Heparan sulfate degradation (module M00078, complete in this genome)
Step 1: Heparan sulfate <=> (GlcA)2 (GlcN)1 (GlcNAc)1 (LIdoA)1 (S)4. Heparan sulfate + H2O <=> Heparan sulfate + G13034 (R07811, EC 3.2.1.166, 3.2.1.-). Catalysed by heparanase: hpse (107722827); heparanase 2: 107719234, 107747298.
Step 2: (GlcA)2 (GlcN)1 (GlcNAc)1 (LIdoA)1 (S)4 => (GlcA)2 (GlcN)1 (GlcNAc)1 (LIdoA)1 (S)3. G13034 + H2O <=> G13035 + Sulfate (R07812, EC 3.1.6.13). Catalysed by iduronate 2-sulfatase: 107742636, ids (107754550).
Step 3: (GlcA)2 (GlcN)1 (GlcNAc)1 (LIdoA)1 (S)3 => (GlcA)2 (GlcN)1 (GlcNAc)1 (S)3. G13035 + H2O <=> G13036 + L-Iduronic acid (R07813, EC 3.2.1.76). Catalysed by L-iduronidase: idua (107725121), 107750302.
Step 4: (GlcA)2 (GlcN)1 (GlcNAc)1 (S)3 => (GlcA)2 (GlcN)1 (GlcNAc)1 (S)2. G13036 + H2O <=> G13037 + Sulfate (R07814, EC 3.10.1.1). Catalysed by N-sulfoglucosamine sulfohydrolase: 107756031.
Step 5: (GlcA)2 (GlcN)1 (GlcNAc)1 (S)2 => (GlcA)2 (GlcNAc)2 (S)2. Acetyl-CoA + G13037 <=> CoA + G13038 (R07815, EC 2.3.1.78). Catalysed by heparan-alpha-glucosaminide N-acetyltransferase: 107726935, hgsnat (107742491), 107750043.
Step 6: (GlcA)2 (GlcNAc)2 (S)2 => (GlcA)2 (GlcNAc)1 (S)2. G13038 + H2O <=> G13039 + N-Acetyl-D-glucosamine (R07816, EC 3.2.1.50). Catalysed by alpha-N-acetylglucosaminidase: 107718074, naglu (107732063).
Step 7: (GlcA)2 (GlcNAc)1 (S)2 => (GlcA)2 (GlcNAc)1 (S)1. Reaction R07817. No gene is listed for this step.
Step 8: (GlcA)2 (GlcNAc)1 (S)1 => (GlcA)1 (GlcNAc)1 (S)1. G13040 + H2O <=> G09660 + D-Glucuronate (R07818, EC 3.2.1.31). Catalysed by beta-glucuronidase: 107719352, 107734369.
Step 9: (GlcA)1 (GlcNAc)1 (S)1 => (GlcA)1 (GlcNAc)1. G09660 + H2O <=> G02632 + Sulfate (R07819, EC 3.1.6.14). Catalysed by N-acetylglucosamine-6-sulfatase: 107708199, gnsa (107726052).

## Keratan sulfate degradation (module M00079, complete in this genome)
Step 1: Keratan sulfate => (Gal)2 (GlcNAc)2 (S)3. Reaction R07805. No gene is listed for this step.
Step 2: (Gal)2 (GlcNAc)2 (S)3 => (Gal)2 (GlcNAc)2 (S)2. G01945 + H2O <=> G01977 + Sulfate (R07806, EC 3.1.6.4). Catalysed by N-acetylgalactosamine-6-sulfatase: 107728036, galns (107730157).
Step 3: (Gal)2 (GlcNAc)2 (S)2 => (Gal)1 (GlcNAc)2 (S)2. G01977 + H2O <=> G13073 + D-Galactose (R07807, EC 3.2.1.23). Catalysed by beta-galactosidase: glb1 (107746116).
Step 4: (Gal)1 (GlcNAc)2 (S)2 => (Gal)1 (GlcNAc)2 (S)1. G13073 + H2O <=> G13074 + Sulfate (R07808, EC 3.1.6.14). Catalysed by N-acetylglucosamine-6-sulfatase: 107708199, gnsa.
Step 5: (Gal)1 (GlcNAc)2 (S)1 => (Gal)1 (GlcNAc)1 (S)1. G13074 + H2O <=> G01391 + N-Acetyl-D-glucosamine (R07809, EC 3.2.1.52). Catalysed by hexosaminidase: 107718643, hexa (107745438), 107757500.
Alternative to steps 4-5: (Gal)1 (GlcNAc)2 (S)2 => (Gal)1 (GlcNAc)1 (S)1. G13073 + H2O <=> G01391 + N-Acetyl-D-glucosamine 6-sulfate (R07810, EC 3.2.1.52). Catalysed by hexosaminidase: 107718643, hexa, 107757500.

## Dermatan sulfate degradation (module M00076, complete in this genome)
Step 1: Dermatan sulfate => (GalNAc)2 (GlcA)1 (LIdoA)1 (S)3. Reaction R07820. No gene is listed for this step.
Step 2: (GalNAc)2 (GlcA)1 (LIdoA)1 (S)3 => (GalNAc)2 (GlcA)1 (LIdoA)1 (S)2. G13041 + H2O <=> G13042 + Sulfate (R07821, EC 3.1.6.13). Catalysed by iduronate 2-sulfatase: 107742636, ids.
Step 3: (GalNAc)2 (GlcA)1 (LIdoA)1 (S)2 => (GalNAc)2 (GlcA)1 (S)2. G13042 + H2O <=> G12336 + L-Iduronic acid (R07822, EC 3.2.1.76). Catalysed by L-iduronidase: idua, 107750302.
Step 4: (GalNAc)2 (GlcA)1 (S)2 => (GalNAc)2 (GlcA)1 (S)1. G12336 + H2O <=> G13043 + Sulfate (R07823, EC 3.1.6.12). Catalysed by arylsulfatase B: arsb (107724712).
Step 5: (GalNAc)2 (GlcA)1 (S)1 => DWA-2. G13043 + H2O <=> DWA-2 + N-Acetylgalactosamine (R07824, EC 3.2.1.35). Catalysed by hyaluronoglucosaminidase: 107711933, 107711968, 107717507, hyal3 (107717524), 107724516, hyal1 (107744379), 107744380, hyal4 (107752304), hyal6 (107752305), 107753633, spam1 (107753713), hyal2b (107756016).

## Further reactions
(GalNAc)2 (GlcA)1 (S)2 => DWA-2. G12336 + H2O <=> DWA-2 + N-Acetylgalactosamine 4-sulfate (R07825, EC 3.2.1.35). Catalysed by hyaluronoglucosaminidase: 107711933, 107711968, 107717507, hyal3, 107724516, hyal1, 107744380, hyal4, hyal6, 107753633, spam1, hyal2b.
Hyaluronic acid => (GlcA)2 (GlcNAc)2. Hyaluronic acid + H2O <=> Hyaluronic acid + G00526 (R10905, EC 3.2.1.35). Catalysed by hyaluronoglucosaminidase: 107711933, 107711968, 107717507, hyal3, 107724516, hyal1, 107744380, hyal4, hyal6, 107753633, spam1, hyal2b.
(GlcA)2 (GlcNAc)2 => (GlcA)1 (GlcNAc)2. G00526 + H2O <=> G00711 + D-Glucuronate (R10830, EC 3.2.1.31). Catalysed by beta-glucuronidase: 107719352, 107734369.

## Modules complete in this genome
Dermatan sulfate degradation (M00076)
Chondroitin sulfate degradation (M00077)
Heparan sulfate degradation (M00078)
Keratan sulfate degradation (M00079)
